A KEGG organism pathway
Organism: Blautia obeum (Prokaryotes > Bacteria > Clostridia > Blautia)
Derived from the reference map by orthology, which does not show that the pathway is active here.

## Reaction sequence 1 (genes listed for only part of it)
(1) Phosphoenolpyruvate + D-Erythrose 4-phosphate => 2-Dehydro-3-deoxy-D-arabino-heptonate 7-phosphate. Phosphoenolpyruvate + D-Erythrose 4-phosphate + H2O <=> 2-Dehydro-3-deoxy-D-arabino-heptonate 7-phosphate + Orthophosphate (R01826, EC 2.5.1.54). Catalysed by 3-deoxy-7-phosphoheptulonate synthase: CK5_07000, CK5_34950.
(2) 2-Dehydro-3-deoxy-D-arabino-heptonate 7-phosphate => 3-Dehydroquinate. 2-Dehydro-3-deoxy-D-arabino-heptonate 7-phosphate <=> 3-Dehydroquinate + Orthophosphate (R03083, EC 4.2.3.4). Catalysed by 3-dehydroquinate synthase: CK5_26580.
(3) 3-Dehydroquinate <=> 3-Dehydroshikimate. 3-Dehydroquinate <=> 3-Dehydroshikimate + H2O (R03084, EC 4.2.1.10). Catalysed by 3-dehydroquinate dehydratase I: CK5_17060.
(4) 3-Dehydroshikimate <=> Shikimate. Reaction R02413. No gene is listed for this step.
(5) Shikimate => Shikimate 3-phosphate. ATP + Shikimate <=> ADP + Shikimate 3-phosphate (R02412, EC 2.7.1.71). Catalysed by shikimate kinase: CK5_16930, CK5_11100, CK5_23310.
(6) Shikimate 3-phosphate <=> 5-O-(1-Carboxyvinyl)-3-phosphoshikimate. Phosphoenolpyruvate + Shikimate 3-phosphate <=> Orthophosphate + 5-O-(1-Carboxyvinyl)-3-phosphoshikimate (R03460, EC 2.5.1.19). Catalysed by 3-phosphoshikimate 1-carboxyvinyltransferase: CK5_25290.
(7) 5-O-(1-Carboxyvinyl)-3-phosphoshikimate => Chorismate. 5-O-(1-Carboxyvinyl)-3-phosphoshikimate <=> Chorismate + Orthophosphate (R01714, EC 4.2.3.5). Catalysed by chorismate synthase: CK5_24670.

## Reaction sequence 2
(1) Chorismate <=> Prephenate (R01715, EC 5.4.99.5). Catalysed by chorismate mutase: CK5_15800; chorismate mutase / prephenate dehydratase: CK5_29950.
(2) Prephenate => Phenylpyruvate. Prephenate <=> Phenylpyruvate + H2O + CO2 (R01373, EC 4.2.1.51). Catalysed by chorismate mutase / prephenate dehydratase: CK5_29950.
(3) Phenylpyruvate <=> L-Phenylalanine. L-Phenylalanine + 2-Oxoglutarate <=> Phenylpyruvate + L-Glutamate (R00694, EC 2.6.1.1, 2.6.1.9). Catalysed by histidinol-phosphate aminotransferase: CK5_16760; aspartate aminotransferase: CK5_15300.

## Reaction sequence 3
(1) Chorismate <=> Prephenate. Reaction R01715 (CK5_15800, CK5_29950), as in step 1 of reaction sequence 2.
(2) Prephenate <=> 3-(4-Hydroxyphenyl)pyruvate. Prephenate + NAD+ <=> 3-(4-Hydroxyphenyl)pyruvate + CO2 + NADH + H+ (R01728, EC 1.3.1.12). Catalysed by prephenate dehydrogenase: CK5_25300.
(3) 3-(4-Hydroxyphenyl)pyruvate <=> L-Tyrosine. L-Tyrosine + 2-Oxoglutarate <=> 3-(4-Hydroxyphenyl)pyruvate + L-Glutamate (R00734, EC 2.6.1.1, 2.6.1.9). Catalysed by histidinol-phosphate aminotransferase: CK5_16760; aspartate aminotransferase: CK5_15300.

## Further reactions
- N-(5-Phospho-D-ribosyl)anthranilate <=> 1-(2-Carboxyphenylamino)-1-deoxy-D-ribulose 5-phosphate (R03509, EC 5.3.1.24). Catalysed by phosphoribosylanthranilate isomerase: CK5_32660.
- 1-(2-Carboxyphenylamino)-1-deoxy-D-ribulose 5-phosphate <=> Indoleglycerol phosphate. 1-(2-Carboxyphenylamino)-1-deoxy-D-ribulose 5-phosphate <=> Indoleglycerol phosphate + CO2 + H2O (R03508, EC 4.1.1.48). Catalysed by indole-3-glycerol phosphate synthase: CK5_32650.
- Indoleglycerol phosphate <=> L-Tryptophan. L-Serine + Indoleglycerol phosphate <=> L-Tryptophan + D-Glyceraldehyde 3-phosphate + H2O (R02722, EC 4.2.1.20). Catalysed by tryptophan synthase alpha chain: CK5_32670.
- L-Arogenate => L-Phenylalanine. L-Arogenate <=> L-Phenylalanine + H2O + CO2 (R00691, EC 4.2.1.51). Catalysed by chorismate mutase / prephenate dehydratase: CK5_29950.
- Indoleglycerol phosphate <=> Indole. Indoleglycerol phosphate <=> Indole + D-Glyceraldehyde 3-phosphate (R02340, EC 4.2.1.20). Catalysed by tryptophan synthase alpha chain: CK5_32670.
- Indole => L-Tryptophan. L-Serine + Indole <=> L-Tryptophan + H2O (R00674, EC 4.2.1.20). Catalysed by tryptophan synthase alpha chain: CK5_32670.

## Compounds on the reference map, across all species
Phosphoenolpyruvate; L-Tryptophan; L-Phenylalanine; L-Tyrosine; Anthranilate; 5-Phospho-alpha-D-ribose 1-diphosphate; Phenylpyruvate; 3,4-Dihydroxybenzoate; Chorismate; Prephenate; D-Erythrose 4-phosphate; Quinate; D-Fructose 1,6-bisphosphate; L-Aspartate 4-semialdehyde; Indole; Shikimate; 3-Hydroxybenzoate; L-Arogenate; 3-Dehydroquinate; D-Fructose 1-phosphate; 3-(4-Hydroxyphenyl)pyruvate; 5-O-(1-Carboxyvinyl)-3-phosphoshikimate; 1-(2-Carboxyphenylamino)-1-deoxy-D-ribulose 5-phosphate; 3-Dehydroshikimate; Shikimate 3-phosphate; Indoleglycerol phosphate; N-(5-Phospho-D-ribosyl)anthranilate; 2-Dehydro-3-deoxy-D-arabino-heptonate 7-phosphate; 6-Deoxy-5-ketofructose 1-phosphate; 2-Amino-3,7-dideoxy-D-threo-hept-6-ulosonic acid; L-Homophenylalanine; 2-Oxo-4-phenylbutyric acid; 2-Benzylmalic acid; 3-Benzylmalic acid; (4R,5R)-4,5-Dihydroxycyclohexa-1(6),2-diene-1-carboxylate

The pathway described above: Phenylalanine, tyrosine and tryptophan biosynthesis - Blautia obeum
KEGG pathway rob00400
Class: Metabolism > Amino acid metabolism

## Related pathways
- Glycolysis / Gluconeogenesis; Pentose phosphate pathway; Tyrosine metabolism; Phenylalanine metabolism; Benzoate degradation; Tryptophan metabolism; Carbon fixation by Calvin cycle; Folate biosynthesis
